L-arginine biosynthesis in Ureibacillus sinduriensis BLB-1 = JCM 15800

Class: Amino-acid biosynthesis. Proteins placed by automatic annotation (unreviewed entries).

Sub-pathway: N(2)-acetyl-L-ornithine from L-glutamate
Step 1 of 4: amino-acid N-acetyltransferase (EC 2.3.1.1); glutamate N-acetyltransferase (EC 2.3.1.35). Genes: argJ (CD33_02355, A0A0A3I2E3)
  L-glutamate + acetyl-CoA = N-acetyl-L-glutamate + CoA + H(+) [RHEA:24292]
  N(2)-acetyl-L-ornithine + L-glutamate = N-acetyl-L-glutamate + L-ornithine [RHEA:15349]
Step 2 of 4: acetylglutamate kinase (EC 2.7.2.8). Genes: argB (CD33_02360, A0A0A3HYJ4)
  N-acetyl-L-glutamate + ATP = N-acetyl-L-glutamyl 5-phosphate + ADP [RHEA:14629]
Step 3 of 4: N-acetyl-gamma-glutamyl-phosphate reductase (EC 1.2.1.38). Genes: argC (CD33_02350, A0A0A3HZ00)
  N-acetyl-L-glutamate 5-semialdehyde + phosphate + NADP(+) = N-acetyl-L-glutamyl 5-phosphate + NADPH + H(+) [RHEA:21588]
Step 4 of 4: acetylornithine transaminase (EC 2.6.1.11). Genes: argD (CD33_02365, A0A0A3IS69)
  N(2)-acetyl-L-ornithine + 2-oxoglutarate = N-acetyl-L-glutamate 5-semialdehyde + L-glutamate [RHEA:18049]

Sub-pathway: carbamoyl phosphate from bicarbonate
Step 1 of 1: carbamoyl-phosphate synthase (glutamine-hydrolyzing) (EC 6.3.5.5). Genes: carA (CD33_17600, A0A0A3HNA0)
  hydrogencarbonate + L-glutamine + 2 ATP + H2O = carbamoyl phosphate + L-glutamate + 2 ADP + phosphate + 2 H(+) [RHEA:18633]
  L-glutamine + H2O = L-glutamate + NH4(+) [RHEA:15889]
Step 1 of 1: carbamoyl-phosphate synthase (glutamine-hydrolyzing) (EC 6.3.5.5); carbamoyl-phosphate synthase (ammonia) (EC 6.3.4.16). Genes: carB (CD33_17605, A0A0A3HRL9)
  hydrogencarbonate + L-glutamine + 2 ATP + H2O = carbamoyl phosphate + L-glutamate + 2 ADP + phosphate + 2 H(+) [RHEA:18633]
  hydrogencarbonate + NH4(+) + 2 ATP = carbamoyl phosphate + 2 ADP + phosphate + 2 H(+) [RHEA:18029]

Sub-pathway: L-arginine from L-ornithine and carbamoyl phosphate
Step 2 of 3: argininosuccinate synthase (EC 6.3.4.5). Genes: argG (CD33_16640, A0A0A3HWI3)
  L-citrulline + L-aspartate + ATP = 2-(N(omega)-L-arginino)succinate + AMP + diphosphate + H(+) [RHEA:10932]
Step 3 of 3: argininosuccinate lyase (EC 4.3.2.1). Genes: argH (CD33_16645, A0A0A3HQN7), argH (CD33_01505, A0A0A3ITU2)
  2-(N(omega)-L-arginino)succinate = fumarate + L-arginine [RHEA:24020]

Not placed at a step:
Other members. Genes: argR (CD33_16290, A0A0A3IIG6)
